Glyoxylate cycle in Fictibacillus aquaticus

Class: Carbohydrate metabolism. Proteins placed by automatic annotation (unreviewed entries).

Sub-pathway: (S)-malate from isocitrate
Step 2 of 2: malate synthase (EC 2.3.3.9). Genes: CGZ90_06020 (A0A235FEM1)
  glyoxylate + acetyl-CoA + H2O = (S)-malate + CoA + H(+) [RHEA:18181]
